L-methionine biosynthesis via de novo pathway in Erythrobacter litoralis

Class: Amino-acid biosynthesis. Proteins placed by automatic annotation (unreviewed entries).

Sub-pathway: L-homocysteine from O-succinyl-L-homoserine
Step 1 of 1. Genes: metZ (EH32_15735, A0A074MD24)
  O-succinyl-L-homoserine + hydrogen sulfide = L-homocysteine + succinate [RHEA:27826]

Sub-pathway: L-homoserine from L-aspartate
Step 1 of 3: aspartate kinase (EC 2.7.2.4). Genes: EH32_03765 (A0A074MA76)
  L-aspartate + ATP = 4-phospho-L-aspartate + ADP [RHEA:23776]
Step 2 of 3: aspartate-semialdehyde dehydrogenase (EC 1.2.1.11). Genes: asd (EH32_14980, A0A074N3P9)
  L-aspartate 4-semialdehyde + phosphate + NADP(+) = 4-phospho-L-aspartate + NADPH + H(+) [RHEA:24284]

Sub-pathway: L-methionine from L-homocysteine (MetH route)
Step 1 of 1: methionine synthase (EC 2.1.1.13). Genes: EH32_03125 (A0A074MB50)
  (6S)-5-methyl-5,6,7,8-tetrahydrofolate + L-homocysteine = (6S)-5,6,7,8-tetrahydrofolate + L-methionine [RHEA:11172]

Sub-pathway: O-acetyl-L-homoserine from L-homoserine
Step 1 of 1: homoserine O-acetyltransferase (EC 2.3.1.31). Genes: metX (EH32_03990, A0A074MBS0)
  L-homoserine + acetyl-CoA = O-acetyl-L-homoserine + CoA [RHEA:13701]

Not placed at a step:
Other members. Genes: EH32_01705 (A0A074MZN0)
